Pathway: Novobiocin biosynthesis - Pyrococcus abyssi
KEGG pathway pab00401
Organism: Pyrococcus abyssi (Prokaryotes > Archaea > Methanobacteriota > Pyrococcus)
Projected from a reference pathway through KEGG orthologs, so not all of it need apply to this organism.
Class: Metabolism > Biosynthesis of other secondary metabolites

Reactions
- L-Tyrosine <=> 3-(4-Hydroxyphenyl)pyruvate. L-Tyrosine + 2-Oxoglutarate <=> 3-(4-Hydroxyphenyl)pyruvate + L-Glutamate (R00734, EC 2.6.1.1, 2.6.1.9). Catalysed by aspartate aminotransferase: PAB1523; histidinol-phosphate aminotransferase: hisC (PAB0026).
